Chromatin organisation > post-translational histone modification > histone lysine methylation > class-I histone methyltransferase activities > PRC2 histone methylation complex > associated protein factors
Tripterygium wilfordii, MapMan bin assignment (PLAZA 5.0)

Identifier: 12.3.3.2.1.2
Parent bin: Chromatin organisation > post-translational histone modification > histone lysine methylation > class-I histone methyltransferase activities > PRC2 histone methylation complex
Child terms with annotated genes: Chromatin organisation > post-translational histone modification > histone lysine methylation > class-I histone methyltransferase activities > PRC2 histone methylation complex > associated protein factors > PRC2-recruiting factor (TRB) (3); Chromatin organisation > post-translational histone modification > histone lysine methylation > class-I histone methyltransferase activities > PRC2 histone methylation complex > associated protein factors > PRC2-VRN-interacting factor (VIN3/VEL) (7); Chromatin organisation > post-translational histone modification > histone lysine methylation > class-I histone methyltransferase activities > PRC2 histone methylation complex > associated protein factors > chromatin-silencing modulator (BLI) (2); Chromatin organisation > post-translational histone modification > histone lysine methylation > class-I histone methyltransferase activities > PRC2 histone methylation complex > associated protein factors > chromatin-silencing modulator (ALP1) (1); Chromatin organisation > post-translational histone modification > histone lysine methylation > class-I histone methyltransferase activities > PRC2 histone methylation complex > associated protein factors > chromatin-silencing modulator (ALP2) (1); Chromatin organisation > post-translational histone modification > histone lysine methylation > class-I histone methyltransferase activities > PRC2 histone methylation complex > associated protein factors > histone H3 methylation reader (PWO) (4); Chromatin organisation > post-translational histone modification > histone lysine methylation > class-I histone methyltransferase activities > PRC2 histone methylation complex > associated protein factors > histone H3 demethylase (ICU11/CP) (1)

Chromatin organisation > post-translational histone modification > histone lysine methylation > class-I histone methyltransferase activities > PRC2 histone methylation complex > associated protein factors > PRC2-recruiting factor (TRB) (3):
TWI59G0349 TWI14G1140 TWI74G1583

Chromatin organisation > post-translational histone modification > histone lysine methylation > class-I histone methyltransferase activities > PRC2 histone methylation complex > associated protein factors > PRC2-VRN-interacting factor (VIN3/VEL) (7):
- TWI12G1005
- TWI32G0091
- TWI32G1189
- TWI34G0864
- TWI34G1328
- TWI56G1220
- TWI63G0537

Chromatin organisation > post-translational histone modification > histone lysine methylation > class-I histone methyltransferase activities > PRC2 histone methylation complex > associated protein factors > chromatin-silencing modulator (BLI) (2):
- TWI09G0941
- TWI73G0229

Chromatin organisation > post-translational histone modification > histone lysine methylation > class-I histone methyltransferase activities > PRC2 histone methylation complex > associated protein factors > chromatin-silencing modulator (ALP1) (1):
TWI12G1422

Chromatin organisation > post-translational histone modification > histone lysine methylation > class-I histone methyltransferase activities > PRC2 histone methylation complex > associated protein factors > chromatin-silencing modulator (ALP2) (1):
TWI23G0841

Chromatin organisation > post-translational histone modification > histone lysine methylation > class-I histone methyltransferase activities > PRC2 histone methylation complex > associated protein factors > histone H3 methylation reader (PWO) (4):
TWI32G1253 TWI34G0064 TWI75G1010 TWI79G0629

Chromatin organisation > post-translational histone modification > histone lysine methylation > class-I histone methyltransferase activities > PRC2 histone methylation complex > associated protein factors > histone H3 demethylase (ICU11/CP) (1):
- TWI60G0135
